A KEGG organism pathway
Organism: Methylobacterium phyllosphaerae (Prokaryotes > Bacteria > Alphaproteobacteria > Methylobacterium)
Genes are placed on KEGG's reference pathway by orthology. The organism may not use every step.

## Reaction sequence 1
Step 1: D-Glucose 1-phosphate => dTDP-glucose. dTTP + D-Glucose 1-phosphate <=> Diphosphate + dTDP-glucose (R02328, EC 2.7.7.24). Catalysed by glucose-1-phosphate thymidylyltransferase: MCBMB27_01992.
Step 2: dTDP-glucose => dTDP-4-oxo-6-deoxy-D-glucose. dTDP-glucose <=> dTDP-4-oxo-6-deoxy-D-glucose + H2O (R06513, EC 4.2.1.46). Catalysed by dTDP-glucose 4,6-dehydratase: MCBMB27_01994.
Step 3: dTDP-4-oxo-6-deoxy-D-glucose <=> dTDP-4-dehydro-beta-L-rhamnose (R06514, EC 5.1.3.13). Catalysed by dTDP-4-dehydrorhamnose 3,5-epimerase: MCBMB27_01995.
Step 4: dTDP-4-dehydro-beta-L-rhamnose => dTDP-L-rhamnose. dTDP-L-rhamnose + NADP+ <=> dTDP-4-dehydro-beta-L-rhamnose + NADPH + H+ (R02777, EC 1.1.1.133). Catalysed by dTDP-4-dehydrorhamnose reductase: MCBMB27_01993.

## Compounds on the reference map, across all species
D-Glucose 1-phosphate; dTDP-4-dehydro-beta-L-rhamnose; dTDP-glucose; dTDP-6-deoxy-beta-L-talose; dTDP-L-rhamnose; dTDP-4-amino-4,6-dideoxy-D-glucose; dTDP-D-glucuronate; dTDP-3,4-dioxo-2,6-dideoxy-D-glucose; dTDP-D-fucose; dTDP-4-dimethylamino-4,6-dideoxy-5-C-methyl-D-allose; dTDP-4-oxo-5-C-methyl-L-rhamnose; dTDP-4-amino-4,6-dideoxy-5-C-methyl-D-allose; dTDP-4-oxo-6-deoxy-D-glucose; dTDP-3-oxo-6-deoxy-D-glucose; dTDP-3-oxo-4,6-dideoxy-D-glucose; dTDP-3-amino-3,4,6-trideoxy-D-glucose; dTDP-D-desosamine; dTDP-6-deoxy-D-allose; dTDP-3-methyl-4-oxo-2,6-dideoxy-L-allose; dTDP-L-mycarose; Maltol; dTDP-L-megosamine; dTDP-L-olivose; dTDP-L-oleandrose; dTDP-4-oxo-2,6-dideoxy-D-glucose; dTDP-3-amino-3,6-dideoxy-D-glucose; dTDP-4-oxo-6-deoxy-D-allose; dTDP-4-oxo-2,6-dideoxy-L-mannose; dTDP-4-oxo-2,6-dideoxy-D-allose; dTDP-D-mycaminose; dTDP-3-amino-2,3,6-trideoxy-4-keto-D-glucose; dTDP-5-dimethyl-L-lyxose; dTDP-3-oxo-2,6-dideoxy-D-glucose; dTDP-2,6-dideoxy-D-kanosamine; dTDP-D-angolosamine; dTDP-4-oxo-2,3,6-trideoxy-D-glucose; dTDP-4-amino-2,3,4,6-tetradeoxy-D-glucose; dTDP-D-forosamine; dTDP-3-methyl-4-oxo-2,6-dideoxy-D-glucose; dTDP-3-amino-3,6-dideoxy-alpha-D-galactopyranose; dTDP-3-dimethylamino-3,6-dideoxy-alpha-D-galactopyranose; dTDP-3-dehydro-6-deoxy-alpha-D-galactopyranose; dTDP-3-acetamido-3,6-dideoxy-alpha-D-galactopyranose; dTDP-alpha-D-fucofuranose; dTDP-3-O-methyl-4-oxo-2,6-dideoxy-L-mannose; dTDP-3-N,N-dimethylamino-2,3,6-trideoxy-4-keto-D-glucose; dTDP-3-N,N-dimethylamino-4-oxo-2,3,6-trideoxy-L-allose; dTDP-4-hydroxyamino-4,6-dideoxy-alpha-D-glucose; dTDP-4-deoxy-4-thio-alpha-D-digitoxose; dTDP-3-O-methyl-beta-L-rhamnose; dTDP-4-oxo-alpha-D-xylose; dTDP-4-oxo-2-deoxy-alpha-D-pentos-2-ene; dTDP-4-oxo-2-deoxy-beta-L-xylose; dTDP-4-amino-2,4-dideoxy-beta-L-xylose; dTDP-4-methylamino-2,4-dideoxy-beta-L-xylose; dTDP-4-ethylamino-3-O-methyl-2,4-dideoxy-L-threo-pentopyranose; dTDP-3-methyl-4-oxo-alpha-D-ribopyranose; dTDP-madurosamine

This pathway is Polyketide sugar unit biosynthesis - Methylobacterium phyllosphaerae.
KEGG pathway mphy00523
Class: Metabolism > Metabolism of terpenoids and polyketides

## Modules complete in this genome
- dTDP-L-Rha biosynthesis, Glc-1P => dTDP-L-Rha (M00793)

## Related pathways
- Novobiocin biosynthesis; Amino sugar and nucleotide sugar metabolism; Streptomycin biosynthesis
